Cell Envelope Biosynthesis in Xanthomonas sacchari R1
Subsystem of EMBL GEMs Xanthomonas sacchari R1, a genome-scale metabolic model of Xanthomonas sacchari R1. It holds 100 reactions and 39 genes.
The model file names no subsystems; reactions are grouped by the subsystem or pathway that their identifiers have in BiGG, VMH, KEGG or MetaCyc, so a group may be only a fragment of its pathway.

reaction | equation | compartment | EC | gene rule | PMID
3OAR40: 3-oxoacyl-[acyl-carrier-protein] reductase (n-C4:0) | Acetoacetyl-ACP + H+ + NADPH ⇌ (3R)-3-Hydroxyacyl-[acyl-carrier protein] + NADP+ | cytosol | 1.1.1.100 | WP_043092928.1 or WP_043094034.1 or WP_043094483.1 or WP_043094544.1 | -
3HAD40: 3-hydroxyacyl-[acyl-carrier-protein] dehydratase (n-C4:0) | (3R)-3-Hydroxyacyl-[acyl-carrier protein] → But-2-enoyl-[acyl-carrier protein] + H2O | cytosol | 4.2.1.58 | fabZ [WP_010344048_1] or WP_043093347.1 | -
EAR40x: Enoyl-[acyl-carrier-protein] reductase (NADH) (n-C4:0) | But-2-enoyl-[acyl-carrier protein] + H+ + NADH → Butyryl-ACP (n-C4:0ACP) + NAD+ | cytosol | 2.3.1.- | WP_043092753.1 | -
3OAS60: 3-oxoacyl-[acyl-carrier-protein] synthase (n-C6:0) | Butyryl-ACP (n-C4:0ACP) + H+ + Malonyl-[acyl-carrier protein] → 3-Oxohexanoyl-[acyl-carrier protein] + Acyl carrier protein + CO2 | cytosol | 2.3.1.86 | fabF [WP_010342474_1] or WP_043091965.1 or WP_043093348.1 or WP_043093438.1 or WP_043095346.1 or WP_043095813.1 | -
3OAR60: 3-oxoacyl-[acyl-carrier-protein] reductase (n-C6:0) | 3-Oxohexanoyl-[acyl-carrier protein] + H+ + NADPH ⇌ (R)-3-Hydroxyhexanoyl-[acyl-carrier protein] + NADP+ | cytosol | 2.3.1.86 | WP_043092928.1 or WP_043094034.1 or WP_043094483.1 or WP_043094544.1 | -
3HAD60: 3-hydroxyacyl-[acyl-carrier-protein] dehydratase (n-C6:0) | (R)-3-Hydroxyhexanoyl-[acyl-carrier protein] → H2O + Trans-Hex-2-enoyl-[acyl-carrier protein] | cytosol | 4.2.1.59 | fabZ [WP_010344048_1] or WP_043093347.1 | -
EAR60x: Enoyl-[acyl-carrier-protein] reductase (NADH) (n-C6:0) | H+ + NADH + Trans-Hex-2-enoyl-[acyl-carrier protein] → Hexanoyl-ACP (n-C6:0ACP) + NAD+ | cytosol | 2.3.1.- | WP_043092753.1 | -
3OAS80: 3-oxoacyl-[acyl-carrier-protein] synthase (n-C8:0) | H+ + Hexanoyl-ACP (n-C6:0ACP) + Malonyl-[acyl-carrier protein] → 3-Oxooctanoyl-[acyl-carrier protein] + Acyl carrier protein + CO2 | cytosol | 2.3.1.86 | fabF [WP_010342474_1] or WP_043091965.1 or WP_043093348.1 or WP_043093438.1 or WP_043095346.1 or WP_043095813.1 | -
3OAR80: 3-oxoacyl-[acyl-carrier-protein] reductase (n-C8:0) | 3-Oxooctanoyl-[acyl-carrier protein] + H+ + NADPH ⇌ (R)-3-Hydroxyoctanoyl-[acyl-carrier protein] + NADP+ | cytosol | 2.3.1.86 | WP_043092928.1 or WP_043094034.1 or WP_043094483.1 or WP_043094544.1 | -
3HAD80: 3-hydroxyacyl-[acyl-carrier-protein] dehydratase (n-C8:0) | (R)-3-Hydroxyoctanoyl-[acyl-carrier protein] → H2O + Trans-Oct-2-enoyl-[acyl-carrier protein] | cytosol | 4.2.1.59 | fabZ [WP_010344048_1] or WP_043093347.1 | -
EAR80x: Enoyl-[acyl-carrier-protein] reductase (NADH) (n-C8:0) | H+ + NADH + Trans-Oct-2-enoyl-[acyl-carrier protein] → NAD+ + Octanoyl-ACP (n-C8:0ACP) | cytosol | 2.3.1.- | WP_043092753.1 | -
3OAS100: 3-oxoacyl-[acyl-carrier-protein] synthase (n-C10:0) | H+ + Malonyl-[acyl-carrier protein] + Octanoyl-ACP (n-C8:0ACP) → 3-Oxodecanoyl-[acyl-carrier protein] + Acyl carrier protein + CO2 | cytosol | 2.3.1.86 | fabF [WP_010342474_1] or WP_043091965.1 or WP_043093348.1 or WP_043093438.1 or WP_043095346.1 or WP_043095813.1 | -
3OAR100: 3-oxoacyl-[acyl-carrier-protein] reductase (n-C10:0) | 3-Oxodecanoyl-[acyl-carrier protein] + H+ + NADPH ⇌ (R)-3-Hydroxydecanoyl-[acyl-carrier protein] + NADP+ | cytosol | 2.3.1.86 | WP_043092928.1 or WP_043094034.1 or WP_043094483.1 or WP_043094544.1 | -
3HAD100: 3-hydroxyacyl-[acyl-carrier-protein] dehydratase (n-C10:0) | (R)-3-Hydroxydecanoyl-[acyl-carrier protein] → H2O + Trans-Dec-2-enoyl-[acyl-carrier protein] | cytosol | 4.2.1.59 | fabZ [WP_010344048_1] or WP_043093347.1 | -
EAR100x: Enoyl-[acyl-carrier-protein] reductase (NADH) (n-C10:0) | H+ + NADH + Trans-Dec-2-enoyl-[acyl-carrier protein] → Decanoyl-ACP (n-C10:0ACP) + NAD+ | cytosol | 2.3.1.- | WP_043092753.1 | -
3OAS120: 3-oxoacyl-[acyl-carrier-protein] synthase (n-C12:0) | Decanoyl-ACP (n-C10:0ACP) + H+ + Malonyl-[acyl-carrier protein] → 3-Oxododecanoyl-[acyl-carrier protein] + Acyl carrier protein + CO2 | cytosol | 2.3.1.86 | fabF [WP_010342474_1] or WP_043091965.1 or WP_043093348.1 or WP_043093438.1 or WP_043095346.1 or WP_043095813.1 | -
3OAR120: 3-oxoacyl-[acyl-carrier-protein] reductase (n-C12:0) | 3-Oxododecanoyl-[acyl-carrier protein] + H+ + NADPH ⇌ (R)-3-Hydroxydodecanoyl-[acyl-carrier protein] + NADP+ | cytosol | 2.3.1.86 | WP_043092928.1 or WP_043094034.1 or WP_043094483.1 or WP_043094544.1 | -
3HAD120: 3-hydroxyacyl-[acyl-carrier-protein] dehydratase (n-C12:0) | (R)-3-Hydroxydodecanoyl-[acyl-carrier protein] → H2O + Trans-Dodec-2-enoyl-[acyl-carrier protein] | cytosol | 4.2.1.59 | fabZ [WP_010344048_1] or WP_043093347.1 | -
EAR120x: Enoyl-[acyl-carrier-protein] reductase (NADH) (n-C12:0) | H+ + NADH + Trans-Dodec-2-enoyl-[acyl-carrier protein] → Dodecanoyl-ACP (n-C12:0ACP) + NAD+ | cytosol | 2.3.1.- | WP_043092753.1 | -
3OAS140: 3-oxoacyl-[acyl-carrier-protein] synthase (n-C14:0) | Dodecanoyl-ACP (n-C12:0ACP) + H+ + Malonyl-[acyl-carrier protein] → 3-Oxotetradecanoyl-[acyl-carrier protein] + Acyl carrier protein + CO2 | cytosol | 2.3.1.86 | fabF [WP_010342474_1] or WP_043091965.1 or WP_043093348.1 or WP_043093438.1 or WP_043095346.1 or WP_043095813.1 | -
3OAR140: 3-oxoacyl-[acyl-carrier-protein] reductase (n-C14:0) | 3-Oxotetradecanoyl-[acyl-carrier protein] + H+ + NADPH ⇌ (R)-3-Hydroxytetradecanoyl-[acyl-carrier protein] + NADP+ | cytosol | 2.3.1.86 | WP_043092928.1 or WP_043094034.1 or WP_043094483.1 or WP_043094544.1 | -
3HAD140: 3-hydroxyacyl-[acyl-carrier-protein] dehydratase (n-C14:0) | (R)-3-Hydroxytetradecanoyl-[acyl-carrier protein] → H2O + Trans-Tetradec-2-enoyl-[acyl-carrier protein] | cytosol | 4.2.1.59 | fabZ [WP_010344048_1] or WP_043093347.1 | -
EAR140x: Enoyl-[acyl-carrier-protein] reductase (NADH) (n-C14:0) | H+ + NADH + Trans-Tetradec-2-enoyl-[acyl-carrier protein] → Myristoyl-ACP (n-C14:0ACP) + NAD+ | cytosol | 2.3.1.- | WP_043092753.1 | -
3OAS160: 3-oxoacyl-[acyl-carrier-protein] synthase (n-C16:0) | H+ + Malonyl-[acyl-carrier protein] + Myristoyl-ACP (n-C14:0ACP) → 3-Oxohexadecanoyl-[acyl-carrier protein] + Acyl carrier protein + CO2 | cytosol | 2.3.1.86 | fabF [WP_010342474_1] or WP_043091965.1 or WP_043093348.1 or WP_043093438.1 or WP_043095346.1 or WP_043095813.1 | -
3OAR160: 3-oxoacyl-[acyl-carrier-protein] reductase (n-C16:0) | 3-Oxohexadecanoyl-[acyl-carrier protein] + H+ + NADPH ⇌ R-3-hydroxypalmitoyl-[acyl-carrier protein] + NADP+ | cytosol | 2.3.1.86 | WP_043092928.1 or WP_043094034.1 or WP_043094483.1 or WP_043094544.1 | -
3HAD160: 3-hydroxyacyl-[acyl-carrier-protein] dehydratase (n-C16:0) | R-3-hydroxypalmitoyl-[acyl-carrier protein] → H2O + Trans-Hexadec-2-enoyl-[acyl-carrier protein] | cytosol | 4.2.1.59 | fabZ [WP_010344048_1] or WP_043093347.1 | -
EAR160x: Enoyl-[acyl-carrier-protein] reductase (NADH) (n-C16:0) | H+ + NADH + Trans-Hexadec-2-enoyl-[acyl-carrier protein] → NAD+ + Palmitoyl-ACP (n-C16:0ACP) | cytosol | 1.3.1.9 | WP_043092753.1 | -
3OAS180: 3-oxoacyl-[acyl-carrier-protein] synthase (n-C18:0) | H+ + Malonyl-[acyl-carrier protein] + Palmitoyl-ACP (n-C16:0ACP) → 3-Oxooctadecanoyl-[acyl-carrier protein] + Acyl carrier protein + CO2 | cytosol | 2.3.1.41 | fabF [WP_010342474_1] or WP_043091965.1 or WP_043093348.1 or WP_043093438.1 or WP_043095346.1 or WP_043095813.1 | -
3OAR180: 3-oxoacyl-[acyl-carrier-protein] reductase (n-C18:0) | 3-Oxooctadecanoyl-[acyl-carrier protein] + H+ + NADPH ⇌ (R)-3-Hydroxyoctadecanoyl-[acyl-carrier protein] + NADP+ | cytosol | 1.1.1.100 | WP_043092928.1 or WP_043094034.1 or WP_043094483.1 or WP_043094544.1 | -
3HAD180: 3-hydroxyacyl-[acyl-carrier-protein] dehydratase (n-C18:0) | (R)-3-Hydroxyoctadecanoyl-[acyl-carrier protein] → H2O + Trans-octadec-2-enoyl-[acyl-carrier protein] | cytosol | 4.2.1.61 | fabZ [WP_010344048_1] or WP_043093347.1 | -
EAR180x: Enoyl-[acyl-carrier-protein] reductase (NADH) (n-C18:0) | H+ + NADH + Trans-octadec-2-enoyl-[acyl-carrier protein] → NAD+ + Octadecanoyl-ACP (n-C18:0ACP) | cytosol | 1.3.1.9 | WP_043092753.1 | -
AACPS1: Acyl-[acyl-carrier-protein] synthetase (n-C14:0) | Acyl carrier protein + ATP + Tetradecanoate (n-C14:0) → AMP + Myristoyl-ACP (n-C14:0ACP) + Diphosphate | cytosol | 6.2.1.20 | WP_043093561.1 or WP_052250893.1 | -
AACPS2: Acyl-[acyl-carrier-protein] synthetase  (n-C14:1) | Acyl carrier protein + ATP + Tetradecenoate (n-C14:1) → AMP + Diphosphate + Cis-tetradec-7-enoyl-[acyl-carrier protein] (n-C14:1) | cytosol | 6.2.1.20 | WP_043093561.1 or WP_052250893.1 | -
3OAS161: 3-oxoacyl-[acyl-carrier-protein] synthase (n-C16:1) | H+ + Malonyl-[acyl-carrier protein] + Cis-tetradec-7-enoyl-[acyl-carrier protein] (n-C14:1) → 3-oxo-cis-palm-9-eoyl-[acyl-carrier protein] + Acyl carrier protein + CO2 | cytosol | 2.3.1.41 | fabF [WP_010342474_1] or WP_043091965.1 or WP_043093348.1 or WP_043093438.1 or WP_043095346.1 or WP_043095813.1 | -
3OAR161: 3-oxoacyl-[acyl-carrier-protein] reductase (n-C16:1) | 3-oxo-cis-palm-9-eoyl-[acyl-carrier protein] + H+ + NADPH → (R)-3-hydroxy-cis-palm-9-eoyl-[acyl-carrier protein] + NADP+ | cytosol | 1.1.1.100 | WP_043092928.1 or WP_043094034.1 or WP_043094483.1 or WP_043094544.1 | -
3HAD161: 3-hydroxyacyl-[acyl-carrier-protein] dehydratase (n-C16:1) | (R)-3-hydroxy-cis-palm-9-eoyl-[acyl-carrier protein] → H2O + Trans-3-cis-9-palmitoleoyl-[acyl-carrier protein] | cytosol | 4.2.1.61 | fabZ [WP_010344048_1] or WP_043093347.1 | -
EAR161x: Enoyl-[acyl-carrier-protein] reductase (NADH) (n-C16:1) | H+ + NADH + Trans-3-cis-9-palmitoleoyl-[acyl-carrier protein] → Cis-hexadec-9-enoyl-[acyl-carrier protein] (n-C16:1) + NAD+ | cytosol | 1.3.1.9 | WP_043092753.1 | -
3OAS181: 3-oxoacyl-[acyl-carrier-protein] synthase (n-C18:1) | H+ + Cis-hexadec-9-enoyl-[acyl-carrier protein] (n-C16:1) + Malonyl-[acyl-carrier protein] → 3-oxo-cis-vacc-11-enoyl-[acyl-carrier protein] + Acyl carrier protein + CO2 | cytosol | 2.3.1.179 | fabF [WP_010342474_1] or WP_043091965.1 or WP_043093348.1 or WP_043093438.1 or WP_043095346.1 or WP_043095813.1 | -
3OAR181: 3-oxoacyl-[acyl-carrier-protein] reductase (n-C18:1) | 3-oxo-cis-vacc-11-enoyl-[acyl-carrier protein] + H+ + NADPH → (R)-3-hydroxy-cis-vacc-11-enoyl-[acyl-carrier protein] + NADP+ | cytosol | 1.1.1.100 | WP_043092928.1 or WP_043094034.1 or WP_043094483.1 or WP_043094544.1 | -
3HAD181: 3-hydroxyacyl-[acyl-carrier-protein] dehydratase (n-C18:1) | (R)-3-hydroxy-cis-vacc-11-enoyl-[acyl-carrier protein] → H2O + Trans-3-cis-11-vacceoyl-[acyl-carrier protein] | cytosol | 4.2.1.61 | fabZ [WP_010344048_1] or WP_043093347.1 | -
EAR181x: Enoyl-[acyl-carrier-protein] reductase (NADH) (n-C18:1) | H+ + NADH + Trans-3-cis-11-vacceoyl-[acyl-carrier protein] → NAD+ + Cis-octadec-11-enoyl-[acyl-carrier protein] (n-C18:1) | cytosol | 1.3.1.9 | WP_043092753.1 | -
AACPS3: Acyl-[acyl-carrier-protein] synthetase  (n-C16:0) | Acyl carrier protein + ATP + Hexadecanoate (n-C16:0) → AMP + Palmitoyl-ACP (n-C16:0ACP) + Diphosphate | cytosol | 6.2.1.20 | WP_043093561.1 or WP_052250893.1 | -
AACPS4: Acyl-[acyl-carrier-protein] synthetase  (n-C16:1) | Acyl carrier protein + ATP + Hexadecenoate (n-C16:1) → AMP + Cis-hexadec-9-enoyl-[acyl-carrier protein] (n-C16:1) + Diphosphate | cytosol | - | WP_043093561.1 or WP_052250893.1 | -
AACPS5: Acyl-[acyl-carrier-protein] synthetase  (n-C18:1) | Acyl carrier protein + ATP + Octadecenoate (n-C18:1) → AMP + Cis-octadec-11-enoyl-[acyl-carrier protein] (n-C18:1) + Diphosphate | cytosol | - | WP_043093561.1 or WP_052250893.1 | -
AACPS6: Acyl-[acyl-carrier-protein] synthetase  (n-C18:0) | Acyl carrier protein + ATP + Octadecanoate (n-C18:0) → AMP + Octadecanoyl-ACP (n-C18:0ACP) + Diphosphate | cytosol | 6.2.1.20 | WP_043093561.1 or WP_052250893.1 | -
AACPS7: Acyl-[acyl-carrier-protein] synthetase  (n-C12:0) | Acyl carrier protein + ATP + Dodecanoate (n-C12:0) → AMP + Dodecanoyl-ACP (n-C12:0ACP) + Diphosphate | cytosol | 6.2.1. | WP_043093561.1 or WP_052250893.1 | -
AACPS8: Acyl-[acyl-carrier-protein] synthetase  (n-C10:0) | Acyl carrier protein + ATP + Decanoate (n-C10:0) → AMP + Decanoyl-ACP (n-C10:0ACP) + Diphosphate | cytosol | 6.2.1.20 | WP_043093561.1 or WP_052250893.1 | -
AACPS9: Acyl-[acyl-carrier-protein] synthetase  (n-C8:0) | Acyl carrier protein + ATP + Octanoate (n-C8:0) → AMP + Octanoyl-ACP (n-C8:0ACP) + Diphosphate | cytosol | 6.2.1. | WP_043093561.1 or WP_052250893.1 | -
T2DECAI: Trans-2-decenoyl-ACP isomerase | Trans-Dec-2-enoyl-[acyl-carrier protein] ⇌ Cis-dec-3-enoyl-[acyl-carrier protein] (n-C10:1) | cytosol | - | fabZ [WP_010344048_1] or WP_043093347.1 | -
3OAS121: 3-oxoacyl-[acyl-carrier-protein] synthase (n-C12:1) | Cis-dec-3-enoyl-[acyl-carrier protein] (n-C10:1) + H+ + Malonyl-[acyl-carrier protein] → 3-oxo-cis-dodec-5-enoyl-[acyl-carrier protein] + Acyl carrier protein + CO2 | cytosol | 2.3.1.41 | fabF [WP_010342474_1] or WP_043091965.1 or WP_043093348.1 or WP_043093438.1 or WP_043095346.1 or WP_043095813.1 | -
3OAR121: 3-oxoacyl-[acyl-carrier-protein] reductase (n-C12:1) | 3-oxo-cis-dodec-5-enoyl-[acyl-carrier protein] + H+ + NADPH → (R)-3-hydroxy-cis-dodec-5-enoyl-[acyl-carrier protein] + NADP+ | cytosol | 1.1.1.100 | WP_043092928.1 or WP_043094034.1 or WP_043094483.1 or WP_043094544.1 | -
3HAD121: 3-hydroxyacyl-[acyl-carrier-protein] dehydratase (n-C12:1) | (R)-3-hydroxy-cis-dodec-5-enoyl-[acyl-carrier protein] → H2O + Trans-3-cis-5-dodecenoyl-[acyl-carrier protein] | cytosol | 4.2.1.61 | fabZ [WP_010344048_1] or WP_043093347.1 | -
EAR121x: Enoyl-[acyl-carrier-protein] reductase (NADH) (n-C12:1) | H+ + NADH + Trans-3-cis-5-dodecenoyl-[acyl-carrier protein] → Cis-dodec-5-enoyl-[acyl-carrier protein] (n-C12:1) + NAD+ | cytosol | 1.3.1.9 | WP_043092753.1 | -
3OAS141: 3-oxoacyl-[acyl-carrier-protein] synthase (n-C14:1) | Cis-dodec-5-enoyl-[acyl-carrier protein] (n-C12:1) + H+ + Malonyl-[acyl-carrier protein] → 3-oxo-cis-myristol-7-eoyl-[acyl-carrier protein] + Acyl carrier protein + CO2 | cytosol | 2.3.1.41 | fabF [WP_010342474_1] or WP_043091965.1 or WP_043093348.1 or WP_043093438.1 or WP_043095346.1 or WP_043095813.1 | -
3OAR141: 3-oxoacyl-[acyl-carrier-protein] reductase (n-C14:1) | 3-oxo-cis-myristol-7-eoyl-[acyl-carrier protein] + H+ + NADPH → (R)-3-hydroxy-cis-myristol-7-eoyl-[acyl-carrier protein] + NADP+ | cytosol | 1.1.1.100 | WP_043092928.1 or WP_043094034.1 or WP_043094483.1 or WP_043094544.1 | -
3HAD141: 3-hydroxyacyl-[acyl-carrier-protein] dehydratase (n-C14:1) | (R)-3-hydroxy-cis-myristol-7-eoyl-[acyl-carrier protein] → H2O + Trans-3-cis-7-myristoleoyl-[acyl-carrier protein] | cytosol | 4.2.1.61 | fabZ [WP_010344048_1] or WP_043093347.1 | -
EAR141x: Enoyl-[acyl-carrier-protein] reductase (NADH) (n-C14:1) | H+ + NADH + Trans-3-cis-7-myristoleoyl-[acyl-carrier protein] → NAD+ + Cis-tetradec-7-enoyl-[acyl-carrier protein] (n-C14:1) | cytosol | 1.3.1.9 | WP_043092753.1 | -
ALAALAr: D-alanine-D-alanine ligase (reversible) | 2 D-Alanine + ATP ⇌ ADP + D-Alanyl-D-alanine + H+ + Phosphate | cytosol | 6.3.2.4 | WP_043093175.1 | -
UGMDDS: UDP-N-acetylmuramoyl-L-alanyl-D-glutamyl-meso-2,6-diaminopimeloyl-D-alanyl-D-alanine synthetase | D-Alanyl-D-alanine + ATP + UDP-N-acetylmuramoyl-L-alanyl-D-gamma-glutamyl-meso-2,6-diaminopimelate → ADP + H+ + Phosphate + UDP-N-acetylmuramoyl-L-alanyl-D-glutamyl-meso-2,6-diaminopimeloyl-D-alanyl-D-alanine | cytosol | 6.3.2.10 | WP_043093181.1 | -
PAPPT3: Phospho-N-acetylmuramoyl-pentapeptide-transferase (meso-2,6-diaminopimelate) | Undecaprenyl phosphate + UDP-N-acetylmuramoyl-L-alanyl-D-glutamyl-meso-2,6-diaminopimeloyl-D-alanyl-D-alanine → Undecaprenyl-diphospho-N-acetylmuramoyl-L-alanyl-D-glutamyl-meso-2,6-diaminopimeloyl-D-alanyl-D-alanine + UMP | cytosol | 2.7.8.13 | mraY [WP_010344435_1] | -
UAGPT3: UDP-N-acetylglucosamine-N-acetylmuramyl-(pentapeptide)pyrophosphoryl-undecaprenol N-acetylglucosamine transferase | UDP-N-acetyl-D-glucosamine + Undecaprenyl-diphospho-N-acetylmuramoyl-L-alanyl-D-glutamyl-meso-2,6-diaminopimeloyl-D-alanyl-D-alanine → H+ + Undecaprenyl-diphospho-N-acetylmuramoyl-(N-acetylglucosamine)-L-ala-D-glu-meso-2,6-diaminopimeloyl-D-ala-D-ala + UDP | cytosol | 2.4.1.227 | WP_043093178.1 | -
UAAGMDt: PBP substrate translocator | Undecaprenyl-diphospho-N-acetylmuramoyl-(N-acetylglucosamine)-L-ala-D-glu-meso-2,6-diaminopimeloyl-D-ala-D-ala [cytosol] ⇌ Undecaprenyl-diphospho-N-acetylmuramoyl-(N-acetylglucosamine)-L-ala-D-glu-meso-2,6-diaminopimeloyl-D-ala-D-ala [extracellular space] | several | - | - | -
ETHAAL: Ethanolamine ammonia-lyase | Ethanolamine → Acetaldehyde + Ammonium | cytosol | 4.3.1.7 | - | -
FACOAL100t2pp: Fatty-acid-CoA ligase (decanoate transport via vectoral Co-A coupling) | ATP [cytosol] + CoA [cytosol] + Decanoate (n-C10:0) [periplasm] + H+ [periplasm] → AMP [cytosol] + Decanoyl-CoA (n-C10:0CoA) [cytosol] + H+ [cytosol] + Diphosphate [cytosol] | several | - | WP_043091941.1 or WP_052250893.1 | -
FACOAE100: Fatty-acid-CoA thioesterase (decanoate) | Decanoyl-CoA (n-C10:0CoA) + H2O → CoA + Decanoate (n-C10:0) + H+ | cytosol | 3.1.2.2 | WP_017908864.1 | -
FACOAL120t2pp: Fatty-acid-CoA ligase (dodecanoate transport via vectoral Co-A coupling) | ATP [cytosol] + CoA [cytosol] + Dodecanoate (n-C12:0) [periplasm] + H+ [periplasm] → AMP [cytosol] + Dodecanoyl-CoA (n-C12:0CoA) [cytosol] + H+ [cytosol] + Diphosphate [cytosol] | several | - | WP_043091941.1 or WP_052250893.1 | -
FACOAE120: Fatty-acid-CoA thioesterase (dodecanoate) | Dodecanoyl-CoA (n-C12:0CoA) + H2O → CoA + Dodecanoate (n-C12:0) + H+ | cytosol | 3.1.2.2 | WP_017908864.1 | -
FACOAL140t2pp: Fatty-acid-CoA ligase (tetradecanoate transport via vectoral Co-A coupling) | ATP [cytosol] + CoA [cytosol] + H+ [periplasm] + Tetradecanoate (n-C14:0) [periplasm] → AMP [cytosol] + H+ [cytosol] + Diphosphate [cytosol] + Tetradecanoyl-CoA (n-C14:0CoA) [cytosol] | several | - | WP_043091941.1 or WP_052250893.1 | -
FACOAE140: Fatty-acid-CoA thioesterase (tetradecanoate) | H2O + Tetradecanoyl-CoA (n-C14:0CoA) → CoA + H+ + Tetradecanoate (n-C14:0) | cytosol | 3.1.2.2 | WP_017908864.1 or WP_017909252.1 | -
FACOAL141t2pp: Fatty-acid-CoA ligase (tetradecenoate transport via vectoral Co-A coupling) | ATP [cytosol] + CoA [cytosol] + H+ [periplasm] + Tetradecenoate (n-C14:1) [periplasm] → AMP [cytosol] + H+ [cytosol] + Diphosphate [cytosol] + Tetradecenoyl-CoA (n-C14:1CoA) [cytosol] | several | - | WP_043091941.1 or WP_052250893.1 | -
FACOAE141: Fatty-acid-CoA thioesterase (tetradecenoate) | H2O + Tetradecenoyl-CoA (n-C14:1CoA) → CoA + H+ + Tetradecenoate (n-C14:1) | cytosol | - | WP_017908864.1 | -
FACOAL160t2pp: Fatty-acid-CoA ligase (hexadecanoate transport via vectoral Co-A coupling) | ATP [cytosol] + CoA [cytosol] + H+ [periplasm] + Hexadecanoate (n-C16:0) [periplasm] → AMP [cytosol] + H+ [cytosol] + Palmitoyl-CoA (n-C16:0CoA) [cytosol] + Diphosphate [cytosol] | several | - | WP_043091941.1 or WP_052250893.1 | -
FACOAE160: Fatty-acid-CoA thioesterase (hexadecanoate) | H2O + Palmitoyl-CoA (n-C16:0CoA) → CoA + H+ + Hexadecanoate (n-C16:0) | cytosol | 3.1.2.22 | WP_017908864.1 or WP_017909252.1 | -
FACOAL161t2pp: Fatty-acid-CoA ligase (hexadecenoate transport via vectoral Co-A coupling) | ATP [cytosol] + CoA [cytosol] + H+ [periplasm] + Hexadecenoate (n-C16:1) [periplasm] → AMP [cytosol] + H+ [cytosol] + Hexadecenoyl-CoA (n-C16:1CoA) [cytosol] + Diphosphate [cytosol] | several | - | WP_043091941.1 or WP_052250893.1 | -
FACOAE161: Fatty-acid-CoA thioesterase (hexadecenoate) | H2O + Hexadecenoyl-CoA (n-C16:1CoA) → CoA + H+ + Hexadecenoate (n-C16:1) | cytosol | - | WP_017908864.1 or WP_017909252.1 | -
FACOAL180t2pp: Fatty-acid-CoA ligase (octadecanoate transport via vectoral Co-A coupling) | ATP [cytosol] + CoA [cytosol] + H+ [periplasm] + Octadecanoate (n-C18:0) [periplasm] → AMP [cytosol] + H+ [cytosol] + Diphosphate [cytosol] + Stearoyl-CoA (n-C18:0CoA) [cytosol] | several | - | WP_043091941.1 or WP_052250893.1 | -
FACOAE180: Fatty-acid-CoA thioesterase (octadecanoate) | H2O + Stearoyl-CoA (n-C18:0CoA) → CoA + H+ + Octadecanoate (n-C18:0) | cytosol | 3.1.2.2 | WP_017908864.1 | -
FACOAL181t2pp: Fatty-acid-CoA ligase (octadecenoate transport via vectoral Co-A coupling) | ATP [cytosol] + CoA [cytosol] + H+ [periplasm] + Octadecenoate (n-C18:1) [periplasm] → AMP [cytosol] + H+ [cytosol] + Octadecenoyl-CoA (n-C18:1CoA) [cytosol] + Diphosphate [cytosol] | several | - | WP_043091941.1 or WP_052250893.1 | -
FACOAE181: Fatty-acid-CoA thioesterase (octadecenoate) | H2O + Octadecenoyl-CoA (n-C18:1CoA) → CoA + H+ + Octadecenoate (n-C18:1) | cytosol | - | WP_017908864.1 | -
FACOAL60t2pp: Fatty-acid-CoA ligase (hexanoate transport via vectoral Co-A coupling) | ATP [cytosol] + CoA [cytosol] + H+ [periplasm] + Hexanoate (n-C6:0) [periplasm] → AMP [cytosol] + H+ [cytosol] + Hexanoyl-CoA (n-C6:0CoA) [cytosol] + Diphosphate [cytosol] | several | - | WP_043091941.1 or WP_052250893.1 | -
FACOAE60: Fatty-acid-CoA thioesterase (hexanoate) | H2O + Hexanoyl-CoA (n-C6:0CoA) → CoA + H+ + Hexanoate (n-C6:0) | cytosol | - | WP_017908864.1 | -
FACOAL80t2pp: Fatty-acid-CoA ligase (octanoate transport via vectoral Co-A coupling) | ATP [cytosol] + CoA [cytosol] + H+ [periplasm] + Octanoate (n-C8:0) [periplasm] → AMP [cytosol] + H+ [cytosol] + Octanoyl-CoA (n-C8:0CoA) [cytosol] + Diphosphate [cytosol] | several | - | WP_043091941.1 or WP_052250893.1 | -
FACOAE80: Fatty-acid-CoA thioesterase (octanoate) | H2O + Octanoyl-CoA (n-C8:0CoA) → CoA + H+ + Octanoate (n-C8:0) | cytosol | - | WP_017908864.1 | -
G1PACT: Glucosamine-1-phosphate N-acetyltransferase | Acetyl-CoA + D-Glucosamine 1-phosphate → N-Acetyl-D-glucosamine 1-phosphate + CoA + H+ | cytosol | 2.3.1.157 | WP_043093384.1 or WP_043095723.1 | -
UAGDP: UDP-N-acetylglucosamine diphosphorylase | N-Acetyl-D-glucosamine 1-phosphate + H+ + UTP → Diphosphate + UDP-N-acetyl-D-glucosamine | cytosol | 2.7.7.23 | WP_043093384.1 or WP_043095723.1 | -
UAGCVT: UDP-N-acetylglucosamine 1-carboxyvinyltransferase | Phosphoenolpyruvate + UDP-N-acetyl-D-glucosamine → Phosphate + UDP-N-acetyl-3-O-(1-carboxyvinyl)-D-glucosamine | cytosol | 2.5.1.7 | WP_017910669.1 | -
UAPGR: UDP-N-acetylenolpyruvoylglucosamine reductase | H+ + NADPH + UDP-N-acetyl-3-O-(1-carboxyvinyl)-D-glucosamine → NADP+ + UDP-N-acetylmuramate | cytosol | 1.3.1.98 | - | -
UAMAS: UDP-N-acetylmuramoyl-L-alanine synthetase | L-Alanine + ATP + UDP-N-acetylmuramate → ADP + H+ + Phosphate + UDP-N-acetylmuramoyl-L-alanine | cytosol | 6.3.2.8 | murC [WP_010340124_1] | -
UAMAGS: UDP-N-acetylmuramoyl-L-alanyl-D-glutamate synthetase | ATP + D-Glutamate + UDP-N-acetylmuramoyl-L-alanine → ADP + H+ + Phosphate + UDP-N-acetylmuramoyl-L-alanyl-D-glutamate | cytosol | 6.3.2.9 | WP_043095707.1 | -
UAAGDS: UDP-N-acetylmuramoyl-L-alanyl-D-glutamyl-meso-2,6-diaminopimelate synthetase | Meso-2,6-Diaminoheptanedioate + ATP + UDP-N-acetylmuramoyl-L-alanyl-D-glutamate → ADP + H+ + Phosphate + UDP-N-acetylmuramoyl-L-alanyl-D-gamma-glutamyl-meso-2,6-diaminopimelate | cytosol | 6.3.2.13 | WP_043093183.1 | -
GALUi: UTP-glucose-1-phosphate uridylyltransferase (irreversible) | D-Glucose 1-phosphate + H+ + UTP → Diphosphate + UDPglucose | cytosol | 2.7.7.9 | WP_043092104.1 | -
UDPGD: UDPglucose 6-dehydrogenase | H2O + 2 NAD+ + UDPglucose → 3 H+ + 2 NADH + UDP-D-glucuronate | cytosol | 1.1.1.22 | WP_043092169.1 or WP_043093314.1 | -
GF6PTA: Glutamine-fructose-6-phosphate transaminase | D-Fructose 6-phosphate + L-Glutamine → D-Glucosamine 6-phosphate + L-Glutamate | cytosol | 2.6.1.16 | WP_043093370.1 or WP_043095531.1 | -
PGAMT: Phosphoglucosamine mutase | D-Glucosamine 1-phosphate ⇌ D-Glucosamine 6-phosphate | cytosol | 5.4.2.10 | - | -
MI1PP: Myo-inositol 1-phosphatase | H2O + 1D-myo-Inositol 1-phosphate → Myo-Inositol + Phosphate | cytosol | 3.1.3.25 | WP_043095643.1 | -
TDPDRR: DTDP-4-dehydrorhamnose reductase | DTDP-4-dehydro-6-deoxy-L-mannose + H+ + NADPH → DTDP-L-rhamnose + NADP+ | cytosol | 1.1.1.133 | WP_043093294.1 | -
UDCPDP: Undecaprenyl-diphosphatase | H2O + Undecaprenyl diphosphate → H+ + Phosphate + Undecaprenyl phosphate | cytosol | - | WP_017908899.1 or WP_043092960.1 | -
GDPMNH: GDP-mannose mannosyl hydrolase | GDP-D-mannose + H2O → GDP + H+ + D-Mannose | cytosol | - | - | -
GDPMNP: GDP-mannose phyrophosphatase | GDP-D-mannose + H2O → GMP + 2 H+ + D-Mannose 1-phosphate | cytosol | 3.6.1.21 | WP_017915167.1 | -
MAN1PT2: Mannose-1-phosphate guanylyltransferase (GDP) | GDP + H+ + D-Mannose 1-phosphate → GDP-D-mannose + Phosphate | cytosol | 2.7.7.22 | WP_043093292.1 | -